Organism: Legionella norrlandica. Proteins placed by automatic annotation (unreviewed entries).

Sub-pathway: AMP from ADP
Step 1 of 1: adenylate kinase (EC 2.7.4.3). Genes: adk (EP47_11905, A0A0A2STN1)
  AMP + ATP = 2 ADP [RHEA:12973]

Pathway: AMP biosynthesis via salvage pathway (purine metabolism) in Legionella norrlandica.
